A KEGG organism pathway
Organism: Nibricoccus aquaticus HZ-65 (Prokaryotes > Bacteria > Verrucomicrobiota > Nibricoccus)
The steps and any description are KEGG's general ones. This genome's genes are matched to them by orthology.

Genes
  CMV30_09530: hypothetical protein [K03767; EC 5.2.1.8]

Name of this pathway: Viral life cycle - HIV-1 - Nibricoccus aquaticus HZ-65
KEGG pathway vbh03250
Class: Genetic Information Processing > Information processing in viruses
